AGORA2 Lachnospiraceae nov ERR1022277: Cell wall biosynthesis
Organism: Lachnospiraceae nov ERR1022277
30 reactions and 21 genes.
Reactions are grouped by the subsystem they have in other AGORA2 strains.

reaction | equation | compartment | EC | gene rule | PMID
CDPGLYCGPT: CDP-glycerol polyglycerophosphate glycerophosphotransferase | N-Acetyl-beta-D-mannosaminyl-1,4-N-acetyl-D- glucosaminyldiphosphoundecaprenol + 45 CDPglycerol <=> 45 CMP + 45 H+ + Prenol-45n teichoic acid | cytoplasm | - | - | -
ALAPGPL: D-alanine-polyphosphoribitol ligase | 45 D-alanine + 45 ATP + Prenol-45n teichoic acid => 45 AMP + 45 H2O + 45 Diphosphate + Prenol-45n teichoic acid-alanine substituted | cytoplasm | - | - | -
TECAAE: Teichoic acid D-alanine substituted export | Peptidoglycan polymer (n-1 subunits) + Prenol-45n teichoic acid-alanine substituted <=> glycerol teichoic acid (n=45), linked, D-ala substituted + Undecaprenyl phosphate | cytoplasm | - | ERR1022277.contigs.RAST.CDS.468 and ERR1022277.contigs.RAST.CDS.467 | -
ACGAMT: UDP-N-acetylglucosamine:undecaprenylphosphate N-acetylglucosamine -1-phosphate transferase | UDP-N-acetyl-alpha-D-glucosamine(2-) + Undecaprenyl phosphate => UMP + Undecaprenyl diphospho N-acetyl-glucosamine | cytoplasm | 2.7.8.33 | - | -
TECA4S: Minor teichoic acid synthesis (n=30) | H2O + 30 UDP-N-acetyl-D-galactosamine(2-) + 30 UDPglucose <=> minor teichoic acid (acetylgalactosamine glucose phosphate, n=30) + 30 UDP + 30 UMP | cytoplasm | - | - | -
TEICH45: teichuronic acid n=45 unlinked GalNAc-GlcA repeated | 45 UDP-N-acetyl-D-galactosamine(2-) + 45 UDP-D-glucuronate <=> 45 H+ + teichuronic acid (GlcA + GalNac, 45 repeating unit) + 45 UDP + 45 UMP | cytoplasm | - | unknown genes and ERR1022277.contigs.RAST.CDS.1485 and unknown genes | -
PAPPT2: phospho-N-acetylmuramoyl-pentapeptide-transferase (gamma-glutamate) | UDP-N-acetylmuramoyl-L-alanyl-gamma-D-glutamyl-L-lysyl-D-alanyl-D-alanine + Undecaprenyl phosphate => Undecaprenyl-diphospho-N-acetylmuramoyl-L-alanyl-gamma-D-glutamyl-L-lysyl-D-alanyl-D-alanine + UMP | cytoplasm | 2.7.8.13 | ERR1022277.contigs.RAST.CDS.403 or ERR1022277.contigs.RAST.CDS.341 | -
UAGPT2: UDP-N-acetylglucosamine-N-acetylmuramyl-(pentapeptide)pyrophosphoryl-undecaprenol N-acetylglucosamine transferase | Undecaprenyl-diphospho-N-acetylmuramoyl-L-alanyl-gamma-D-glutamyl-L-lysyl-D-alanyl-D-alanine + UDP-N-acetyl-alpha-D-glucosamine(2-) => H+ + Undecaprenyl-diphospho-N-acetylmuramoyl-(N-acetylglucosamine)-L-alanyl-gamma-D-glutamyl-L-lysyl-D-alanyl-D-alanine + UDP | cytoplasm | 2.4.1.227 | ERR1022277.contigs.RAST.CDS.1584 | -
GLNSP2: glutamine synthetase (uaaGgla) | ATP + Ammonium + Undecaprenyl-diphospho-N-acetylmuramoyl-(N-acetylglucosamine)-L-alanyl-gamma-D-glutamyl-L-lysyl-D-alanyl-D-alanine => ADP + H+ + phosphate + Undecaprenyl-diphospho-N-acetylmuramoyl-(N-acetylglucosamine)-L-alanyl-D-isoglutaminyl-L-lysyl-D-alanyl-D-alanine | cytoplasm | 6.3.1.2 | ERR1022277.contigs.RAST.CDS.1025 | -
PAPPT3: phospho-N-acetylmuramoyl-pentapeptide-transferase (meso-2,6-diaminopimelate) | Undecaprenyl phosphate + UDP-N-acetylmuramoyl-L-alanyl-D-glutamyl-meso-2,6-diaminopimeloyl-D-alanyl-D-alanine => Undecaprenyl-diphospho-N-acetylmuramoyl-L-alanyl-D-glutamyl-meso-2,6-diaminopimeloyl-D-alanyl-D-alanine + UMP | cytoplasm | 2.7.8.13 | ERR1022277.contigs.RAST.CDS.341 or ERR1022277.contigs.RAST.CDS.403 | -
UAGPT3: UDP-N-acetylglucosamine-N-acetylmuramyl-(pentapeptide)pyrophosphoryl-undecaprenol N-acetylglucosamine transferase | UDP-N-acetyl-alpha-D-glucosamine(2-) + Undecaprenyl-diphospho-N-acetylmuramoyl-L-alanyl-D-glutamyl-meso-2,6-diaminopimeloyl-D-alanyl-D-alanine => H+ + Undecaprenyl-diphospho-N-acetylmuramoyl-(N-acetylglucosamine)-L-ala-D-glu-meso-2,6-diaminopimeloyl-D-ala-D-ala + UDP | cytoplasm | 2.4.1.227 | ERR1022277.contigs.RAST.CDS.1584 | -
GLNSP3: glutamine synthetase (uaagmda) | ATP + Ammonium + Undecaprenyl-diphospho-N-acetylmuramoyl-(N-acetylglucosamine)-L-ala-D-glu-meso-2,6-diaminopimeloyl-D-ala-D-ala => ADP + H+ + phosphate + Undecaprenyl-diphospho-N-acetylmuramoyl-(N-acetylglucosamine)-L-alanyl-D-glutaminyl-meso-2,6-diaminopimeloyl-D-alanyl-D-alanine | cytoplasm | 6.3.1.2 | ERR1022277.contigs.RAST.CDS.1025 | -
PEPGLY: Peptidoglycan subunit synthesis | Peptidoglycan polymer (n-1 subunits) + H+ + Undecaprenyl-diphospho-N-acetylmuramoyl-(N-acetylglucosamine)-L-ala-D-glu-meso-2,6-diaminopimeloyl-D-ala-D-ala => Peptidoglycan polymer (n subunits) + CO2 + Undecaprenyl diphosphate | cytoplasm | - | ERR1022277.contigs.RAST.CDS.1142 or ERR1022277.contigs.RAST.CDS.620 | -
UDCPDP: undecaprenyl-diphosphatase | H2O + Undecaprenyl diphosphate => H+ + phosphate + Undecaprenyl phosphate | cytoplasm | 3.6.1.27 | ERR1022277.contigs.RAST.CDS.2100 | -
TECAGE: Teichoic acid glucose substituted export | Peptidoglycan polymer (n-1 subunits) + Prenol-45n teichoic acid-glucose substituted <=> glycerol teichoic acid (n=45), linked, glucose substituted + Undecaprenyl phosphate | cytoplasm | - | ERR1022277.contigs.RAST.CDS.467 and ERR1022277.contigs.RAST.CDS.468 | -
TECAUE: Teichoic acid unsubstituted export | Peptidoglycan polymer (n-1 subunits) + Prenol-45n teichoic acid <=> glycerol teichoic acid (n=45), linked, unsubstituted + Undecaprenyl phosphate | cytoplasm | - | ERR1022277.contigs.RAST.CDS.467 and ERR1022277.contigs.RAST.CDS.468 | -
PGPGT: Polyglycerol-phosphate alpha-glucosyltransferase | Prenol-45n teichoic acid + 45 UDPglucose <=> 45 H+ + Prenol-45n teichoic acid-glucose substituted + 45 UDP | cytoplasm | - | - | -
G1PACT: glucosamine-1-phosphate N-acetyltransferase | Acetyl-CoA + D-Glucosamine 1-phosphate => N-Acetyl-D-glucosamine 1-phosphate + CoA + H+ | cytoplasm | 2.3.1.157 | ERR1022277.contigs.RAST.CDS.2204 and unknown gene | -
GLNSP1: glutamine synthetase (uaaAgld) | ATP + Ammonium + Undecaprenyl-diphospho-N-acetylmuramoyl-(N-acetylglucosamine)-L-alanyl-D-glutamyl-L-lysyl-D-alanyl-D-alanine => ADP + H+ + phosphate + Undecaprenyl-diphospho-N-acetylmuramoyl-(N-acetylglucosamine)-L-alanyl-D-glutaminyl-L-lysyl-D-alanyl-D-alanine | cytoplasm | 6.3.1.2 | ERR1022277.contigs.RAST.CDS.1025 | -
HDG3PACT: Hexadecanoyl(palmitoyl)-glycerol-3-phosphate O-acyltransferase | Glycerol 3-phosphate + fa6coa,Iso-C16:0 CoA Isohexadecanoyl-CoA <=> 1-hexadecanoyl-sn-glycerol 3-phosphate + CoA | cytoplasm | - | ERR1022277.contigs.RAST.CDS.2606 and ERR1022277.contigs.RAST.CDS.1200 | -
PGAMT: phosphoglucosamine mutase | D-Glucosamine 1-phosphate <=> D-Glucosamine 6-phosphate | cytoplasm | 5.4.2.10 | ERR1022277.contigs.RAST.CDS.479 or ERR1022277.contigs.RAST.CDS.1283 | -
SGAT: Stearoyl-glycerol-3-phosphate O-acyltransferase | Glycerol 3-phosphate + Stearoyl-CoA (n-C18:0CoA) => 1-octadecanoyl-sn-glycerol 3-phosphate + CoA | cytoplasm | - | ERR1022277.contigs.RAST.CDS.1200 and ERR1022277.contigs.RAST.CDS.2606 | -
TDG3PACT: Tetradecanoyl-CoA(myristoyl)-glycerol-3-phosphate O-acyltransferase | Glycerol 3-phosphate + Tetradecanoyl-CoA (n-C14:0CoA) <=> 1-tetradecanoyl-sn-glycerol 3-phosphate + CoA | cytoplasm | - | ERR1022277.contigs.RAST.CDS.1200 and ERR1022277.contigs.RAST.CDS.2606 | -
TDPDRE: DTDP-4-Dehydrorhamnose 3, 5-Epimerase | dTDP-4-dehydro-6-deoxy-alpha-D-glucose(2-) => dTDP-4-dehydro-6-deoxy-L-mannose(2-) | cytoplasm | 5.1.3.13 | ERR1022277.contigs.RAST.CDS.469 | -
UAPGR: UDP-N-acetylenolpyruvoylglucosamine reductase | H+ + NADPH + UDP-N-acetyl-3-O-(1-carboxyvinyl)-D-glucosamine => NADP+ + UDP-N-acetylmuramate | cytoplasm | 1.1.1.158 | ERR1022277.contigs.RAST.CDS.2308 | -
UAMAS: UDP-N-acetylmuramoyl-L-alanine synthetase | L-alanine + ATP + UDP-N-acetylmuramate => ADP + H+ + phosphate + UDP-N-acetylmuramoyl-L-alanine | cytoplasm | 6.3.2.8 | ERR1022277.contigs.RAST.CDS.616 | -
UAMAGS: UDP-N-acetylmuramoyl-L-alanyl-D-glutamate synthetase | ATP + D-Glutamate + UDP-N-acetylmuramoyl-L-alanine => ADP + H+ + phosphate + UDP-N-acetylmuramoyl-L-alanyl-D-glutamate | cytoplasm | 6.3.2.9 | ERR1022277.contigs.RAST.CDS.342 | -
UAAGDS: UDP-N-acetylmuramoyl-L-alanyl-D-glutamyl-meso-2,6-diaminopimelate synthetase | meso-2,6-Diaminoheptanedioate + ATP + UDP-N-acetylmuramoyl-L-alanyl-D-glutamate => ADP + H+ + phosphate + UDP-N-acetylmuramoyl-L-alanyl-D-gamma-glutamyl-meso-2,6-diaminopimelate | cytoplasm | 6.3.2.13 | ERR1022277.contigs.RAST.CDS.2104 | -
UGMDDS: UDP-N-acetylmuramoyl-L-alanyl-D-glutamyl-meso-2,6-diaminopimeloyl-D-alanyl-D-alanine synthetase | D-Alanyl-D-alanine + ATP + UDP-N-acetylmuramoyl-L-alanyl-D-gamma-glutamyl-meso-2,6-diaminopimelate => ADP + H+ + phosphate + UDP-N-acetylmuramoyl-L-alanyl-D-glutamyl-meso-2,6-diaminopimeloyl-D-alanyl-D-alanine | cytoplasm | 6.3.2.15 | - | -
UDCPDPS: Undecaprenyl diphosphate synthase | Farnesyl diphosphate + 8 Isopentenyl diphosphate => 8 Diphosphate + Undecaprenyl diphosphate | cytoplasm | 2.5.1.31 | ERR1022277.contigs.RAST.CDS.2629 | -